MapMan bin: Lipid metabolism > fatty acid biosynthesis > mitochondrial fatty acid synthase (mtFAS) system > enoyl-ACP reductase (mtER)
Species: Saccharum spontaneum
Database: MapMan bin assignment (PLAZA 5.0)
Identifier: 5.1.5.7
Parent bin: Lipid metabolism > fatty acid biosynthesis > mitochondrial fatty acid synthase (mtFAS) system

Genes assigned to this bin (6):
- Sspon.06G0009110-1A
- Sspon.06G0009110-1T
- Sspon.06G0009110-1P
- Sspon.06G0009110-2B
- Sspon.06G0009110-3D
- Sspon.06G0009110-3P
